LPS core biosynthesis in Pollutimonas harenae

Class: Bacterial outer membrane biogenesis. Proteins placed by automatic annotation (unreviewed entries).

Member: lipid IVA 3-deoxy-D-manno-octulosonic acid transferase (EC 2.4.99.12). Genes: H0A62_01720 (A0A853GMT3)
  lipid IVA (E. coli) + CMP-3-deoxy-beta-D-manno-octulosonate = alpha-Kdo-(2->6)-lipid IVA (E. coli) + CMP + H(+) [RHEA:28066]
Member: 3-deoxy-D-manno-octulosonic acid kinase (EC 2.7.1.166). Genes: kdkA (H0A62_13460, A0A853H993)
  an alpha-Kdo-(2->6)-lipid IVA + ATP = a 4-O-phospho-alpha-Kdo-(2->6)-lipid IVA + ADP + H(+) [RHEA:74271]
